Lipoic acid metabolism - Papilio machaon (common yellow swallowtail)
KEGG pathway pmac00785
Organism: Papilio machaon (common yellow swallowtail) (Eukaryotes > Animals > Insects > Lepidoptera)
Derived from the reference map by orthology, which does not show that the pathway is active here.
Class: Metabolism > Metabolism of cofactors and vitamins

Glycine cleavage system (module M00621, complete in this genome)
1. Glycine + Lipoylprotein <=> [Protein]-S8-aminomethyldihydrolipoyllysine + CO2 (R03425, EC 1.4.4.2). Catalysed by glycine cleavage system P protein (glycine dehydrogenase): 106715038.
2. [Protein]-S8-aminomethyldihydrolipoyllysine + Tetrahydrofolate <=> Dihydrolipoylprotein + 5,10-Methylenetetrahydrofolate + Ammonia (R04125, EC 2.1.2.10). Catalysed by glycine cleavage system T protein (aminomethyltransferase): 106715423.
3. Dihydrolipoylprotein <=> Lipoylprotein. Dihydrolipoylprotein + NAD+ <=> Lipoylprotein + NADH + H+ (R03815, EC 1.8.1.4). Catalysed by dihydrolipoyl dehydrogenase: DLDH (106716539).
4. From the substrate of step 2: Glycine + Tetrahydrofolate => Ammonia + 5,10-Methylenetetrahydrofolate. Glycine + Tetrahydrofolate + NAD+ <=> 5,10-Methylenetetrahydrofolate + Ammonia + CO2 + NADH + H+ (R01221, EC 1.4.1.27). Catalysed by glycine cleavage system P protein (glycine dehydrogenase): 106715038; dihydrolipoyl dehydrogenase: DLDH; glycine cleavage system T protein (aminomethyltransferase): 106715423; glycine cleavage system H protein: 106715912, 106718961.

Lipoic acid biosynthesis, animals and bacteria, octanoyl-ACP => dihydrolipoyl-H => dihydrolipoyl-E2 (module M00883, complete in this genome)
1. Octanoyl-[acp] => [Glycine cleavage system H]-N6-octanoyl-L-lysine. Octanoyl-[acp] + Glycine cleavage system H <=> [Glycine cleavage system H]-N6-octanoyl-L-lysine + Acyl-carrier protein (R12428, EC 2.3.1.181). Catalysed by lipoyl(octanoyl) transferase 2: Lipt2 (106710373).
2. [Glycine cleavage system H]-N6-octanoyl-L-lysine => Dihydrolipoylprotein. [Glycine cleavage system H]-N6-octanoyl-L-lysine + [Fe-S] cluster scaffold protein carrying a [4Fe-4S]2+ cluster + 2 S-Adenosyl-L-methionine + 2 Reduced [2Fe-2S] ferredoxin + 8 H+ <=> Dihydrolipoylprotein + [Fe-S] cluster scaffold protein + 2 Hydrogen sulfide + 4 Fe2+ + 2 L-Methionine + 2 5'-Deoxyadenosine + 2 Oxidized [2Fe-2S] ferredoxin (R12424, EC 2.8.1.8). Catalysed by lipoyl synthase: Las (106709581).
3. Dihydrolipoylprotein => Enzyme N6-(dihydrolipoyl)lysine. Dihydrolipoylprotein + Lipoyl-carrier protein E2 <=> Glycine cleavage system H + Enzyme N6-(dihydrolipoyl)lysine (R12432, EC 2.3.1.204). Catalysed by lipoyltransferase 1: Lipt1 (106709302).

Lipoic acid biosynthesis, plants and bacteria, octanoyl-ACP => dihydrolipoyl-E2/H (module M00881, partly present)
1. Octanoyl-[acp] => [Lipoyl-carrier protein E2]-N6-octanoyl-L-lysine. Octanoyl-[acp] + Lipoyl-carrier protein E2 <=> [Lipoyl-carrier protein E2]-N6-octanoyl-L-lysine + Acyl-carrier protein (R12427, EC 2.3.1.181). Catalysed by lipoyltransferase 1: Lipt1.
2. [Lipoyl-carrier protein E2]-N6-octanoyl-L-lysine => Enzyme N6-(dihydrolipoyl)lysine. [Lipoyl-carrier protein E2]-N6-octanoyl-L-lysine + [Fe-S] cluster scaffold protein carrying a [4Fe-4S]2+ cluster + 2 S-Adenosyl-L-methionine + 2 Reduced [2Fe-2S] ferredoxin + 8 H+ <=> Enzyme N6-(dihydrolipoyl)lysine + [Fe-S] cluster scaffold protein + 2 Hydrogen sulfide + 4 Fe2+ + 2 L-Methionine + 2 5'-Deoxyadenosine + 2 Oxidized [2Fe-2S] ferredoxin (R12423, EC 2.8.1.8). Catalysed by lipoyl synthase: Las.
3. From the substrate of step 1: Octanoyl-[acp] => [Glycine cleavage system H]-N6-octanoyl-L-lysine. Reaction R12428 (Lipt2), as in step 1 of module M00883.
4. [Glycine cleavage system H]-N6-octanoyl-L-lysine => Dihydrolipoylprotein. Reaction R12424 (Las), as in step 2 of module M00883.

Further reactions
Pyruvate + Thiamin diphosphate => 2-(alpha-Hydroxyethyl)thiamine diphosphate. Pyruvate + Thiamin diphosphate <=> 2-(alpha-Hydroxyethyl)thiamine diphosphate + CO2 (R00014, EC 1.2.4.1). Catalysed by pyruvate dehydrogenase E1 component subunit alpha: 106720807, 106720808; pyruvate dehydrogenase E1 component subunit beta: Pdhb (106711704).
2-(alpha-Hydroxyethyl)thiamine diphosphate + Enzyme N6-(lipoyl)lysine <=> [Dihydrolipoyllysine-residue acetyltransferase] S-acetyldihydrolipoyllysine + Thiamin diphosphate (R03270, EC 1.2.4.1). Catalysed by pyruvate dehydrogenase E1 component subunit alpha: 106720807, 106720808; pyruvate dehydrogenase E1 component subunit beta: Pdhb.
Enzyme N6-(dihydrolipoyl)lysine <=> Enzyme N6-(lipoyl)lysine. Enzyme N6-(dihydrolipoyl)lysine + NAD+ <=> Enzyme N6-(lipoyl)lysine + NADH + H+ (R07618, EC 1.8.1.4). Catalysed by dihydrolipoyl dehydrogenase: DLDH.
Links Enzyme N6-(dihydrolipoyl)lysine + 2-Methylpropanoyl-CoA and [Dihydrolipoyllysine-residue (2-methylpropanoyl)transferase] S-(2-methylpropanoyl)dihydrolipoyllysine. 2-Methylpropanoyl-CoA + Enzyme N6-(dihydrolipoyl)lysine <=> CoA + [Dihydrolipoyllysine-residue (2-methylpropanoyl)transferase] S-(2-methylpropanoyl)dihydrolipoyllysine (R02662, EC 2.3.1.168). Catalysed by 2-oxoisovalerate dehydrogenase E2 component (dihydrolipoyl transacylase): Dbct (106714801).
Links Enzyme N6-(dihydrolipoyl)lysine + (S)-2-Methylbutanoyl-CoA and [Dihydrolipoyllysine-residue (2-methylpropanoyl)transferase] S-(2-methylbutanoyl)dihydrolipoyllysine. (S)-2-Methylbutanoyl-CoA + Enzyme N6-(dihydrolipoyl)lysine <=> CoA + [Dihydrolipoyllysine-residue (2-methylpropanoyl)transferase] S-(2-methylbutanoyl)dihydrolipoyllysine (R03174, EC 2.3.1.168). Catalysed by 2-oxoisovalerate dehydrogenase E2 component (dihydrolipoyl transacylase): Dbct.
Links Enzyme N6-(dihydrolipoyl)lysine + 3-Methylbutanoyl-CoA and [Dihydrolipoyllysine-residue (2-methylpropanoyl)transferase] S-(3-methylbutanoyl)dihydrolipoyllysine. 3-Methylbutanoyl-CoA + Enzyme N6-(dihydrolipoyl)lysine <=> CoA + [Dihydrolipoyllysine-residue (2-methylpropanoyl)transferase] S-(3-methylbutanoyl)dihydrolipoyllysine (R04097, EC 2.3.1.168). Catalysed by 2-oxoisovalerate dehydrogenase E2 component (dihydrolipoyl transacylase): Dbct.
2-Oxoglutarate + Thiamin diphosphate => 3-Carboxy-1-hydroxypropyl-ThPP. 2-Oxoglutarate + Thiamin diphosphate <=> 3-Carboxy-1-hydroxypropyl-ThPP + CO2 (R00621, EC 1.2.4.2). Catalysed by 2-oxoglutarate dehydrogenase E1 component: Nc73EF (106714984), 106718418.
3-Carboxy-1-hydroxypropyl-ThPP + Enzyme N6-(lipoyl)lysine <=> [Dihydrolipoyllysine-residue succinyltransferase] S-succinyldihydrolipoyllysine + Thiamin diphosphate (R03316, EC 1.2.4.2). Catalysed by 2-oxoglutarate dehydrogenase E1 component: Nc73EF, 106718418.
Links Thiamin diphosphate + 3-Methyl-2-oxobutanoic acid and 2-Methyl-1-hydroxypropyl-ThPP. 3-Methyl-2-oxobutanoic acid + Thiamin diphosphate <=> 2-Methyl-1-hydroxypropyl-ThPP + CO2 (R07599, EC 1.2.4.4). Catalysed by 2-oxoisovalerate dehydrogenase E1 component subunit alpha: BckdhA (106714627); 2-oxoisovalerate dehydrogenase E1 component subunit beta: BckdhB (106720197).
Links 2-Methyl-1-hydroxypropyl-ThPP + Enzyme N6-(lipoyl)lysine and Thiamin diphosphate + [Dihydrolipoyllysine-residue (2-methylpropanoyl)transferase] S-(2-methylpropanoyl)dihydrolipoyllysine. 2-Methyl-1-hydroxypropyl-ThPP + Enzyme N6-(lipoyl)lysine <=> [Dihydrolipoyllysine-residue (2-methylpropanoyl)transferase] S-(2-methylpropanoyl)dihydrolipoyllysine + Thiamin diphosphate (R07600, EC 1.2.4.4). Catalysed by 2-oxoisovalerate dehydrogenase E1 component subunit alpha: BckdhA; 2-oxoisovalerate dehydrogenase E1 component subunit beta: BckdhB.
Links Thiamin diphosphate + 4-Methyl-2-oxopentanoate and 3-Methyl-1-hydroxybutyl-ThPP. 4-Methyl-2-oxopentanoate + Thiamin diphosphate <=> 3-Methyl-1-hydroxybutyl-ThPP + CO2 (R07601, EC 1.2.4.4). Catalysed by 2-oxoisovalerate dehydrogenase E1 component subunit alpha: BckdhA; 2-oxoisovalerate dehydrogenase E1 component subunit beta: BckdhB.
Links 3-Methyl-1-hydroxybutyl-ThPP + Enzyme N6-(lipoyl)lysine and Thiamin diphosphate + [Dihydrolipoyllysine-residue (2-methylpropanoyl)transferase] S-(3-methylbutanoyl)dihydrolipoyllysine. 3-Methyl-1-hydroxybutyl-ThPP + Enzyme N6-(lipoyl)lysine <=> [Dihydrolipoyllysine-residue (2-methylpropanoyl)transferase] S-(3-methylbutanoyl)dihydrolipoyllysine + Thiamin diphosphate (R07602, EC 1.2.4.4). Catalysed by 2-oxoisovalerate dehydrogenase E1 component subunit alpha: BckdhA; 2-oxoisovalerate dehydrogenase E1 component subunit beta: BckdhB.
Links Thiamin diphosphate + (S)-3-Methyl-2-oxopentanoic acid and 2-Methyl-1-hydroxybutyl-ThPP. (S)-3-Methyl-2-oxopentanoic acid + Thiamin diphosphate <=> 2-Methyl-1-hydroxybutyl-ThPP + CO2 (R07603, EC 1.2.4.4). Catalysed by 2-oxoisovalerate dehydrogenase E1 component subunit alpha: BckdhA; 2-oxoisovalerate dehydrogenase E1 component subunit beta: BckdhB.
Links 2-Methyl-1-hydroxybutyl-ThPP + Enzyme N6-(lipoyl)lysine and Thiamin diphosphate + [Dihydrolipoyllysine-residue (2-methylpropanoyl)transferase] S-(2-methylbutanoyl)dihydrolipoyllysine. 2-Methyl-1-hydroxybutyl-ThPP + Enzyme N6-(lipoyl)lysine <=> [Dihydrolipoyllysine-residue (2-methylpropanoyl)transferase] S-(2-methylbutanoyl)dihydrolipoyllysine + Thiamin diphosphate (R07604, EC 1.2.4.4). Catalysed by 2-oxoisovalerate dehydrogenase E1 component subunit alpha: BckdhA; 2-oxoisovalerate dehydrogenase E1 component subunit beta: BckdhB.
Thiamin diphosphate + 2-Oxoadipate => 4-Carboxy-1-hydroxybutyryl-ThPP. 2-Oxoadipate + Thiamin diphosphate <=> 4-Carboxy-1-hydroxybutyryl-ThPP + CO2 (R13166, EC 1.2.4.-). Catalysed by 2-oxoadipate dehydrogenase E1 component: 106712864.
4-Carboxy-1-hydroxybutyryl-ThPP + Enzyme N6-(lipoyl)lysine <=> [Dihydrolipoyllysine-residue succinyltransferase] S-glutaryldihydrolipoyllysine + Thiamin diphosphate (R13167, EC 1.2.4.-). Catalysed by 2-oxoadipate dehydrogenase E1 component: 106712864.
[Dihydrolipoyllysine-residue succinyltransferase] S-glutaryldihydrolipoyllysine => Enzyme N6-(dihydrolipoyl)lysine + Glutaryl-CoA. Glutaryl-CoA + Enzyme N6-(dihydrolipoyl)lysine <=> CoA + [Dihydrolipoyllysine-residue succinyltransferase] S-glutaryldihydrolipoyllysine (R02571, EC 2.3.1.61). Catalysed by 2-oxoglutarate dehydrogenase E2 component (dihydrolipoamide succinyltransferase): 106713419, 106721591.
[Dihydrolipoyllysine-residue succinyltransferase] S-succinyldihydrolipoyllysine => Succinyl-CoA + Enzyme N6-(dihydrolipoyl)lysine. Succinyl-CoA + Enzyme N6-(dihydrolipoyl)lysine <=> CoA + [Dihydrolipoyllysine-residue succinyltransferase] S-succinyldihydrolipoyllysine (R02570, EC 2.3.1.61). Catalysed by 2-oxoglutarate dehydrogenase E2 component (dihydrolipoamide succinyltransferase): 106713419, 106721591.
Lipoyl-AMP => Enzyme N6-(lipoyl)lysine. Lipoyl-AMP + Lipoyl-carrier protein E2 <=> Enzyme N6-(lipoyl)lysine + AMP (R12450). Catalysed by lipoyltransferase 1: Lipt1.

Modules complete in this genome
Glycine cleavage system (M00621)
Lipoic acid biosynthesis, eukaryotes, octanoyl-ACP => dihydrolipoyl-H (M00882)
Lipoic acid biosynthesis, animals and bacteria, octanoyl-ACP => dihydrolipoyl-H => dihydrolipoyl-E2 (M00883)
